A KEGG organism pathway
Organism: Toxoplasma gondii (Eukaryotes > Protists > Alveolates > Apicomplexans)
Derived from the reference map by orthology, which does not show that the pathway is active here.

Interactions and regulation (reference wiring, genes placed by orthology):
  TGME49_247690 binds TGME49_232040 group (TGME49_232040, TGME49_239540, TGME49_247380, TGME49_230820).
  TGME49_247690 changes state to Phosphatidylserine.
  TGME49_219720 binds TGME49_230220 group (TGME49_230220, TGME49_320670, TGME49_289730, TGME49_295000).
  TGME49_320670 group (TGME49_230220, TGME49_320670, TGME49_289730, TGME49_295000, TGME49_315530) binds RAB7.

Genes:
  TGME49_207820 (7896246): cell-cycle-associated protein kinase MAPK, putative [K04371; EC 2.7.11.24]
  TGME49_247690 (7899305): phospholipid-translocating P-type ATPase, flippase subfamily protein [K14802; EC 7.6.2.1]
  TGME49_232040 (7900631): hypothetical protein [K26935]
  TGME49_239540 (7894926): LEM3 (ligand-effect modulator 3) family / CDC50 family protein [K26935]
  TGME49_247380 (7897950): hypothetical protein [K26935]
  TGME49_230820 (7899797): hypothetical protein [K26935]
  TGME49_219720 (29768968): Ras-related protein Rab-5C, putative [K07889]
  TGME49_230220 (7894328): hypothetical protein [K20179]
  TGME49_320670 (7895221): vacuolar protein sorting 16, putative [K20180]
  TGME49_289730 (7897776): Pep3/Vps18/deep orange family protein [K20181]
  TGME49_295000 (7894088): hypothetical protein [K20182]
  TGME49_315530 (7895549): hypothetical protein [K20183]
  RAB7 (7899519): GTPase RAB7 [K07897; EC 3.6.5.2]
  TGME49_320220 (7900834): ubiquinol cytochrome c oxidoreductase, putative [K00411; EC 7.1.1.8]

Name of this pathway: Efferocytosis - Toxoplasma gondii
KEGG pathway tgo04148
Class: Cellular Processes > Transport and catabolism
